Pathway: DNA replication - Thermaerobacter marianensis
KEGG pathway tmr03030
Organism: Thermaerobacter marianensis (Prokaryotes > Bacteria > Clostridia > Thermaerobacter)
Derived from the reference map by orthology, which does not show that the pathway is active here.
Class: Genetic Information Processing > Replication and repair

A complex network of interacting proteins and enzymes is required for DNA replication. Generally, DNA replication follows a multistep enzymatic pathway. At the DNA replication fork, a DNA helicase (DnaB or MCM complex) precedes the DNA synthetic machinery and unwinds the duplex parental DNA in cooperation with the SSB or RPA. On the leading strand, replication occurs continuously in a 5 to 3 direction, whereas on the lagging strand, DNA replication occurs discontinuously by synthesis and joining of short Okazaki fragments. In prokaryotes, the leading strand replication apparatus consists of a DNA polymerase (pol III core), a sliding clamp (beta), and a clamp loader (gamma delta complex). The DNA primase (DnaG) is needed to form RNA primers. Normally, during replication of the lagging-strand DNA template, an RNA primer is removed either by an RNase H or by the 5 to 3 exonuclease activity of DNA pol I, and the DNA ligase joins the Okazaki fragments. In eukaryotes, three DNA polymerases (alpha, delta, and epsilon) have been identified. DNA primase forms a permanent complex with DNA polymerase alpha. PCNA and RFC function as a clamp and a clamp loader. FEN 1 and RNase H1 remove the RNA from the Okazaki fragments and DNA ligase I joins the DNA.

## Genes
  Tmar_0370: DNA polymerase III catalytic subunit, DnaE type [K02337; EC 2.7.7.7]
  Tmar_0072: DNA polymerase III, subunits gamma and tau [K02343; EC 2.7.7.7]
  Tmar_0080: hypothetical protein [K02341; EC 2.7.7.7]
  Tmar_2194: DNA polymerase III, delta subunit [K02340; EC 2.7.7.7]
  Tmar_0002: DNA polymerase III, beta subunit [K02338; EC 2.7.7.7]
  Tmar_2350: primary replicative DNA helicase [K02314; EC 5.6.2.3]
  Tmar_2128: DNA primase [K02316; EC 2.7.7.101]
  Tmar_2354: single-strand binding protein [K03111]
  Tmar_2073: ribonuclease H [K03469; EC 3.1.26.4]
  Tmar_0965: Ribonuclease H [K03470; EC 3.1.26.4]
  Tmar_0422: DNA polymerase I [K02335; EC 2.7.7.7]
  Tmar_0286: DNA ligase, NAD-dependent [K01972; EC 6.5.1.2]
